IMP biosynthesis via salvage pathway in Salicibibacter cibi

Class: Purine metabolism. Proteins placed by automatic annotation (unreviewed entries).

Sub-pathway: IMP from hypoxanthine
Step 1 of 1: hypoxanthine phosphoribosyltransferase (EC 2.4.2.8). Genes: hpt (HUG20_00520, A0A7T7CE07)
  GMP + diphosphate = guanine + 5-phospho-alpha-D-ribose 1-diphosphate [RHEA:25424]
  IMP + diphosphate = hypoxanthine + 5-phospho-alpha-D-ribose 1-diphosphate [RHEA:17973]
